MapMan bin: Protein biosynthesis > organelle machinery > plastidial ribosome > large ribosomal subunit proteome > component psRPL17
Species: Eragrostis curvula
Database: MapMan bin assignment (PLAZA 5.0)
Identifier: 17.7.2.1.15
Parent bin: Protein biosynthesis > organelle machinery > plastidial ribosome > large ribosomal subunit proteome

Genes assigned to this bin (1):
- EJB05_03878
